Organism: Jannaschia helgolandensis. Proteins placed by automatic annotation (unreviewed entries).

Sub-pathway: CoA from (R)-pantothenate
Step 1 of 5: pantothenate kinase (EC 2.7.1.33). Genes: coaX (SAMN04488526_0826, A0A1H7HUR8)
  (R)-pantothenate + ATP = (R)-4'-phosphopantothenate + ADP + H(+) [RHEA:16373]
Step 3 of 5: phosphopantothenoylcysteine decarboxylase (EC 4.1.1.36); phosphopantothenate--cysteine ligase (CTP) (EC 6.3.2.5). Genes: coaBC (SAMN04488526_0970, A0A1H7I9U3)
  N-[(R)-4-phosphopantothenoyl]-L-cysteine + H(+) = (R)-4'-phosphopantetheine + CO2 [RHEA:16793]
  (R)-4'-phosphopantothenate + L-cysteine + CTP = N-[(R)-4-phosphopantothenoyl]-L-cysteine + CMP + diphosphate + H(+) [RHEA:19397]
Step 4 of 5: pantetheine-phosphate adenylyltransferase (EC 2.7.7.3). Genes: coaD (SAMN04488526_2062, A0A1H7MV13)
  (R)-4'-phosphopantetheine + ATP + H(+) = 3'-dephospho-CoA + diphosphate [RHEA:19801]
Step 5 of 5: dephospho-CoA kinase (EC 2.7.1.24). Genes: coaE (SAMN04488526_0520, A0A1H7GU51)
  3'-dephospho-CoA + ATP = ADP + CoA + H(+) [RHEA:18245]

Pathway: coenzyme A biosynthesis (cofactor biosynthesis) in Jannaschia helgolandensis.
